A KEGG organism pathway
Organism: Oceanicoccus sagamiensis (Prokaryotes > Bacteria > other Gammaproteobacteria > Oceanicoccus)
Derived from the reference map by orthology, which does not show that the pathway is active here.

[Genes]
* BST96_08190: hypothetical protein [K02851; EC 2.7.8.33, 2.7.8.35]

Name of this pathway: O-Antigen repeat unit biosynthesis - Oceanicoccus sagamiensis
KEGG pathway osg00542
Class: Metabolism > Glycan biosynthesis and metabolism
